A KEGG organism pathway
Organism: Thioalkalivibrio nitratireducens (Prokaryotes > Bacteria > other Gammaproteobacteria > Thioalkalivibrio)
The steps and any description are KEGG's general ones. This genome's genes are matched to them by orthology.

Genes:
rppH_[H] (TVNIR_3449): Adenosine (5')-pentaphospho-(5'')-adenosine pyrophosphohydrolase [K08311; EC 3.6.1.-]
rne_[H] (TVNIR_1830): Ribonuclease E [K08300; EC 3.1.26.12]
rhlB_[H] (TVNIR_3607): ATP-dependent RNA helicase RhlB [K03732; EC 5.6.2.7]
eno_[H] (TVNIR_1888): Enolase [K01689; EC 4.2.1.11]
pnp_[H] (TVNIR_3106): Polyribonucleotide nucleotidyltransferase [K00962; EC 2.7.7.8]
rhlE_[H] (TVNIR_2396): ATP-dependent RNA helicase RhlE [K11927; EC 5.6.2.7]
rnr_[H] (TVNIR_3262): 3'-to-5' exoribonuclease RNase R [K12573; EC 3.1.13.1]
deaD_[H] (TVNIR_3767): Cold-shock DEAD-box protein A [K05592; EC 5.6.2.7]
recQ_[H] (TVNIR_3210): ATP-dependent DNA helicase RecQ [K03654; EC 5.6.2.4]
rho_[H] (TVNIR_3605): Transcription termination factor Rho [K03628]
dnaK_[H] (TVNIR_3151): Chaperone protein DnaK [K04043]
groL_[H] (TVNIR_0484): Heat shock protein 60 family chaperone GroEL [K04077; EC 5.6.1.7]
hfq_[H] (TVNIR_2777): RNA-binding protein Hfq [K03666]
ppk_[H] (TVNIR_1279): Polyphosphate kinase [K00937; EC 2.7.4.1]
pcnB_[H] (TVNIR_2816): Poly(A) polymerase [K00970; EC 2.7.7.19]

Name of this pathway: RNA degradation - Thioalkalivibrio nitratireducens
KEGG pathway tni03018
Class: Genetic Information Processing > Folding, sorting and degradation
